# Cell cycle organisation > cell cycle control > cyclin-dependent regulation > cyclin-dependent protein kinase inhibitor activities

Organism: Calamus simplicifolius
Source: MapMan bin assignment (PLAZA 5.0)

Cell cycle organisation > cell cycle control > cyclin-dependent regulation > cyclin-dependent protein kinase inhibitor activities > inhibitor (KRP/ICK) (8):
CALSI_Maker00049642, CALSI_Maker00017163, CALSI_Maker00008953, CALSI_Maker00045114, CALSI_Maker00050480, CALSI_Maker00021732, CALSI_Maker00023280, CALSI_Maker00019642

Cell cycle organisation > cell cycle control > cyclin-dependent regulation > cyclin-dependent protein kinase inhibitor activities > inhibitor (SIM) (13):
CALSI_Maker00045462, CALSI_Maker00013815, CALSI_Maker00022397, CALSI_Maker00020089, CALSI_Maker00012235, CALSI_Maker00000211, CALSI_Maker00046442, CALSI_Maker00045336, CALSI_Maker00010335, CALSI_Maker00035372, CALSI_Maker00030732, CALSI_Maker00012965, CALSI_Maker00041750

Identifier: 13.1.1.3
Parent bin: Cell cycle organisation > cell cycle control > cyclin-dependent regulation
Child terms with annotated genes: Cell cycle organisation > cell cycle control > cyclin-dependent regulation > cyclin-dependent protein kinase inhibitor activities > inhibitor (KRP/ICK) (8); Cell cycle organisation > cell cycle control > cyclin-dependent regulation > cyclin-dependent protein kinase inhibitor activities > inhibitor (SIM) (13)
